Coenzyme F0 biosynthesis in Parahaliea maris

Class: Cofactor biosynthesis. Proteins placed by automatic annotation (unreviewed entries).

Member: 5-amino-6-(D-ribitylamino)uracil--L-tyrosine 4-hydroxyphenyl transferase (EC 2.5.1.147); 7,8-didemethyl-8-hydroxy-5-deazariboflavin synthase (EC 4.3.1.32). Genes: cofH (FV139_06340, A0A5C9A8F3)
  5-amino-6-(D-ribitylamino)uracil + L-tyrosine + S-adenosyl-L-methionine = 5-amino-5-(4-hydroxybenzyl)-6-(D-ribitylimino)-5,6-dihydrouracil + 2-iminoacetate + 5'-deoxyadenosine + L-methionine + H(+) [RHEA:55200]
  5-amino-5-(4-hydroxybenzyl)-6-(D-ribitylimino)-5,6-dihydrouracil + S-adenosyl-L-methionine = 7,8-didemethyl-8-hydroxy-5-deazariboflavin + 5'-deoxyadenosine + L-methionine + NH4(+) + H(+) [RHEA:55204]
